One subsystem of Gut microbiome atlas model msp_1031, a genome-scale metabolic model of unclassified Sutterella (metagenomic species pangenome msp_1031): 5 reactions.
The model file names no subsystems; reactions are grouped by the subsystem or pathway that their identifiers have in BiGG, VMH, KEGG or MetaCyc, so a group may be only a fragment of its pathway.

1. Chloroacetaldehyde:NAD+ oxidoreductase, EC 1.2.1.3
   H2O + NAD + 2-Chloroethanal -> NADH + 2 H+ + Chloroacetic acid  (cytosol)

2. trans-3-Chloro-2-propene-1-ol:NAD+ oxidoreductase, EC 1.1.1.1
   NAD + trans-3-Chloro-2-propene-1-ol <-> NADH + H+ + 3-Chloroallyl aldehyde  (cytosol)

3. rxn03552, EC 1.2.1.3
   H2O + 3-Chloroallyl aldehyde -> 3 H+ + trans-3-Chloroacrylic acid  (cytosol)

4. cis-3-Chloro-2-propene-1-ol:NAD+ oxidoreductase, EC 1.1.1.1
   NAD + cis-3-Chloro-2-propene-1-ol <-> NADH + H+ + cis-3-Chloroallyl aldehyde  (cytosol)

5. rxn06890, EC 1.2.1.3
   H2O + cis-3-Chloroallyl aldehyde -> 3 H+ + cis-3-Chloroacrylic acid  (cytosol)

Subsystem: Chloroalkane and chloroalkene degradation